Organism: Arabidopsis thaliana
Source: MapMan bin assignment (Mercator4 X4, Ensembl Plants 39)

Genes assigned to this bin (1):
- TES (ATP binding microtubule motor family protein)

MapMan bin: Cell cycle > cytokinesis > phragmoplast disassembly > NACK-PQR signalling pathway > NACK microtubule-destabilizing kinesin
Identifier: 13.4.4.1.1
Parent bin: Cell cycle > cytokinesis > phragmoplast disassembly > NACK-PQR signalling pathway
